Chorismate biosynthesis in Pseudomonas jilinensis

Class: Metabolic intermediate biosynthesis. Proteins placed by automatic annotation (unreviewed entries).

Sub-pathway: chorismate from D-erythrose 4-phosphate and phosphoenolpyruvate
Step 1 of 7: 3-deoxy-7-phosphoheptulonate synthase (EC 2.5.1.54). Genes: C2846_15165 (A0A396S080), C2846_02215 (A0A396S1A0)
  D-erythrose 4-phosphate + phosphoenolpyruvate + H2O = 7-phospho-2-dehydro-3-deoxy-D-arabino-heptonate + phosphate [RHEA:14717]
Step 2 of 7: 3-dehydroquinate synthase (EC 4.2.3.4). Genes: aroB (C2846_04825, A0A396S1G4)
  7-phospho-2-dehydro-3-deoxy-D-arabino-heptonate = 3-dehydroquinate + phosphate [RHEA:21968]
Step 3 of 7: 3-dehydroquinate dehydratase (EC 4.2.1.10). Genes: aroQ (C2846_01150, A0A396S9N6)
  3-dehydroquinate = 3-dehydroshikimate + H2O [RHEA:21096]
Step 4 of 7: shikimate dehydrogenase (NADP(+)) (EC 1.1.1.25). Genes: aroE (C2846_12485, A0A396RW59)
  shikimate + NADP(+) = 3-dehydroshikimate + NADPH + H(+) [RHEA:17737]
Step 5 of 7: shikimate kinase (EC 2.7.1.71). Genes: aroK (C2846_04830, A0A396S097)
  shikimate + ATP = 3-phosphoshikimate + ADP + H(+) [RHEA:13121]
Step 6 of 7: 3-phosphoshikimate 1-carboxyvinyltransferase (EC 2.5.1.19). Genes: aroA (C2846_06190, A0A396RZG7)
  3-phosphoshikimate + phosphoenolpyruvate = 5-O-(1-carboxyvinyl)-3-phosphoshikimate + phosphate [RHEA:21256]
Step 7 of 7: chorismate synthase (EC 4.2.3.5). Genes: aroC (C2846_10375, A0A396RWZ0)
  5-O-(1-carboxyvinyl)-3-phosphoshikimate = chorismate + phosphate [RHEA:21020]
